L-alanine degradation IV

Organism: Streptococcus thermophilus CBC-S77
Source: Streptococcus_thermophilus_CBC_S77_PGDB PathoLogic 1.0 (computationally predicted pathway/genome database)

Identifier: PWY1-2
Pathway class: L-alanine Degradation
Evidence: computational

Steps:
1. L-alanine + H2O + NAD+ <=> pyruvate + ammonium + NADH + H+ (EC 1.4.1.1; ALANINE-DEHYDROGENASE-RXN)
   enzyme: Alanine dehydrogenase 2, encoded by ald2 (NDNNOAAD_01269)

Genes (1): ald2
